MapMan bin: Cytoskeleton organisation > actin and tubulin folding > CCT chaperonin folding complex > subunit theta (CCT8)
Species: Oryza sativa ssp. indica
Database: MapMan bin assignment (PLAZA 5.0)
Identifier: 20.3.1.8
Parent bin: Cytoskeleton organisation > actin and tubulin folding > CCT chaperonin folding complex

Genes assigned to this bin (1):
- OsR498G0307232500.01
